Pathway: Methane metabolism - Sulfuriferula plumbiphila
KEGG pathway splb00680
Organism: Sulfuriferula plumbiphila (Prokaryotes > Bacteria > Betaproteobacteria > Sulfuriferula)
Projected from a reference pathway through KEGG orthologs, so not all of it need apply to this organism.
Class: Metabolism > Energy metabolism

Methane is metabolized principally by methanotrophs and methanogens in the global carbon cycle. Methanotrophs consume methane as the only source of carbon, while methanogens produce methane as a metabolic byproduct. Methylotrophs, which are microorganisms that can obtain energy for growth by oxidizing one-carbon compounds, such as methanol and methane, are situated between methanotrophs and methanogens. Methanogens can obtain energy for growth by converting a limited number of substrates to methane under anaerobic conditions. Three types of methanogenic pathways are known: CO2 to methane, methanol to methane, and acetate to methane. Methanogens use 2-mercaptoethanesulfonate (CoM; coenzyme M) as the terminal methyl carrier in methanogenesis and have four enzymes for CoM biosynthesis. Coenzyme B-Coenzyme M heterodisulfide reductase (Hdr), requiring for the final reaction steps of methanogenic pathway, is divided into two types: cytoplasmic HdrABC in most methanogens and membrane-bound HdrED in Methanosarcina species. In methanotrophs and methyltrophs methane is oxidized to form formaldehyde, which is at the diverging point for further oxidation to CO2 for energy source and assimilation for biosynthesis. There are three pathways that convert formaldehyde to C2 or C3 compounds: serine pathway, ribulose monophosphate pathway, and xylulose monophosphate pathway. The first two pathways are found in prokaryotes and the third is found in yeast. As a special case of methylotrophs, various amines can be used as carbon sources in trimethylamine metabolism.

Serine biosynthesis, glycerate-3P => serine (module M00020, complete in this genome):
1) 3-Phospho-D-glycerate => 3-Phosphonooxypyruvate. 3-Phospho-D-glycerate + NAD+ <=> 3-Phosphonooxypyruvate + NADH + H+ (R01513, EC 1.1.1.95). Catalysed by D-3-phosphoglycerate dehydrogenase / 2-oxoglutarate reductase: SFPGR_20180.
2) 3-Phosphonooxypyruvate => O-Phospho-L-serine. O-Phospho-L-serine + 2-Oxoglutarate <=> 3-Phosphonooxypyruvate + L-Glutamate (R04173, EC 2.6.1.52). Catalysed by phosphoserine aminotransferase: serC (SFPGR_20190).
3) O-Phospho-L-serine => L-Serine. O-Phospho-L-serine + H2O <=> L-Serine + Orthophosphate (R00582, EC 3.1.3.3). Catalysed by phosphoserine phosphatase: SFPGR_19720.

Formaldehyde assimilation, serine pathway (module M00346, partly present):
1) Glycine => L-Serine. 5,10-Methylenetetrahydrofolate + Glycine + H2O <=> Tetrahydrofolate + L-Serine (R00945, EC 2.1.2.1). Catalysed by glycine hydroxymethyltransferase: glyA1 (SFPGR_08040).
2) L-Serine => Hydroxypyruvate. L-Serine + Glyoxylate <=> Hydroxypyruvate + Glycine (R00588, EC 2.6.1.45). Catalysed by alanine-glyoxylate transaminase / serine-glyoxylate transaminase / serine-pyruvate transaminase: SFPGR_02220.
3) Hydroxypyruvate => D-Glycerate. D-Glycerate + NAD+ <=> Hydroxypyruvate + NADH + H+ (R01388, EC 1.1.1.29). Catalysed by glycerate dehydrogenase: SFPGR_32710.
4) D-Glycerate => 2-Phospho-D-glycerate. D-Glycerate + ATP <=> 2-Phospho-D-glycerate + ADP (R08572, EC 2.7.1.165). Catalysed by glycerate 2-kinase: SFPGR_07430.
5) 2-Phospho-D-glycerate <=> Phosphoenolpyruvate. 2-Phospho-D-glycerate <=> Phosphoenolpyruvate + H2O (R00658, EC 4.2.1.11). Catalysed by enolase 1/2/3: eno (SFPGR_24490).
6) Phosphoenolpyruvate => Oxaloacetate. Reaction R00345. No gene is listed for this step.
7) Oxaloacetate => (S)-Malate. Reaction R00342. No gene is listed for this step.
8) (S)-Malate => L-Malyl-CoA. Reaction R01256. No gene is listed for this step.
9) L-Malyl-CoA => Glyoxylate. Reaction R00473. No gene is listed for this step.
10) Glyoxylate => Glycine. Reaction R00588 (SFPGR_02220), as in step 2 of module M00346.

Methanofuran biosynthesis (module M00935, partly present):
1) D-Glyceraldehyde 3-phosphate => (5-Formylfuran-3-yl)methyl phosphate. (5-Formylfuran-3-yl)methyl phosphate + Orthophosphate + 2 H2O <=> 2 D-Glyceraldehyde 3-phosphate (R10935, EC 4.2.3.153). Catalysed by (5-formylfuran-3-yl)methyl phosphate synthase: SFPGR_25860.
2) (5-Formylfuran-3-yl)methyl phosphate => [5-(Aminomethyl)furan-3-yl]methyl phosphate. Reaction R11038. No gene is listed for this step.
3) [5-(Aminomethyl)furan-3-yl]methyl phosphate => [5-(Aminomethyl)furan-3-yl]methyl diphosphate. [5-(Aminomethyl)furan-3-yl]methyl phosphate + ATP <=> [5-(Aminomethyl)furan-3-yl]methyl diphosphate + ADP (R11039, EC 2.7.4.31). Catalysed by 5-(aminomethyl)-3-furanmethanol phosphate kinase: SFPGR_25880.
4) New starting compound: L-Tyrosine => Tyramine. L-Tyrosine <=> Tyramine + CO2 (R00736, EC 4.1.1.25). Catalysed by tyrosine decarboxylase / aspartate 1-decarboxylase: SFPGR_25870.
5) Tyramine => gamma-Glutamyltyramine. ATP + Tyramine + L-Glutamate <=> ADP + Orthophosphate + gamma-Glutamyltyramine (R10902, EC 6.3.4.24). Catalysed by tyramine---L-glutamate ligase: SFPGR_25910.
6) [5-(Aminomethyl)furan-3-yl]methyl diphosphate + gamma-Glutamyltyramine => (4-{4-[2-(gamma-L-Glutamylamino)ethyl]phenoxymethyl}furan-2-yl)methanamine. [5-(Aminomethyl)furan-3-yl]methyl diphosphate + gamma-Glutamyltyramine <=> (4-{4-[2-(gamma-L-Glutamylamino)ethyl]phenoxymethyl}furan-2-yl)methanamine + Diphosphate (R11040, EC 2.5.1.131). Catalysed by (4-(4-[2-(gamma-L-glutamylamino)ethyl]phenoxymethyl)furan-2-yl)methanamine synthase: SFPGR_25900.

Formaldehyde assimilation, xylulose monophosphate pathway (module M00344, partly present):
1) Formaldehyde => Glycerone. Reaction R01440. No gene is listed for this step.
2) Glycerone => Glycerone phosphate. Reaction R01011. No gene is listed for this step.
3) Glycerone phosphate <=> D-Fructose 1,6-bisphosphate. D-Fructose 1,6-bisphosphate <=> Glycerone phosphate + D-Glyceraldehyde 3-phosphate (R01068, EC 4.1.2.13). Catalysed by fructose-bisphosphate aldolase, class I: SFPGR_18580; fructose-bisphosphate aldolase, class II: SFPGR_33160, SFPGR_33370.
4) D-Fructose 1,6-bisphosphate => D-Fructose 6-phosphate. D-Fructose 1,6-bisphosphate + H2O <=> D-Fructose 6-phosphate + Orthophosphate (R00762, EC 3.1.3.11). Catalysed by fructose-1,6-bisphosphatase I: fbp_1 (SFPGR_00470).

Further reactions:
- CO2 => Formylmethanofuran. Formylmethanofuran + 2 Oxidized ferredoxin + H2O <=> Methanofuran + 2 Reduced ferredoxin + CO2 + 2 H+ (R03015, EC 1.2.7.12). Catalysed by formylmethanofuran dehydrogenase subunit A: fwdA (SFPGR_26030); formylmethanofuran dehydrogenase subunit B: SFPGR_26020; formylmethanofuran dehydrogenase subunit C: SFPGR_26050.
- Formylmethanofuran => 5-Formyl-5,6,7,8-tetrahydromethanopterin. Formylmethanofuran + 5,6,7,8-Tetrahydromethanopterin <=> Methanofuran + 5-Formyl-5,6,7,8-tetrahydromethanopterin (R03390, EC 2.3.1.101). Catalysed by formylmethanofuran--tetrahydromethanopterin N-formyltransferase: ffsA (SFPGR_26040).
- 5-Formyl-5,6,7,8-tetrahydromethanopterin <=> 5,10-Methenyltetrahydromethanopterin. 5,10-Methenyltetrahydromethanopterin + H2O <=> 5-Formyl-5,6,7,8-tetrahydromethanopterin + H+ (R03464, EC 3.5.4.27). Catalysed by methenyltetrahydromethanopterin cyclohydrolase: mch (SFPGR_25980).
- Coenzyme M 7-mercaptoheptanoylthreonine-phosphate heterodisulfide => Coenzyme B + Coenzyme M. Coenzyme B + Coenzyme M + 2 Oxidized ferredoxin <=> Coenzyme M 7-mercaptoheptanoylthreonine-phosphate heterodisulfide + 2 Reduced ferredoxin + 2 H+ (R11931, EC 1.8.7.3). Catalysed by heterodisulfide reductase subunit A2: hdrA (SFPGR_29450); heterodisulfide reductase subunit B2: SFPGR_13340, hdrB (SFPGR_29420), SFPGR_29460; heterodisulfide reductase subunit C2: SFPGR_29470, SFPGR_13330, hdrC (SFPGR_29430).
- Coenzyme M 7-mercaptoheptanoylthreonine-phosphate heterodisulfide => Coenzyme B + Coenzyme M. Coenzyme B + Coenzyme M + 2 Coenzyme F420 + 2 Reduced ferredoxin + 2 H+ <=> Coenzyme M 7-mercaptoheptanoylthreonine-phosphate heterodisulfide + 2 Reduced coenzyme F420 + 2 Oxidized ferredoxin (R11928, EC 1.8.98.4). Catalysed by heterodisulfide reductase subunit A2: hdrA; heterodisulfide reductase subunit B2: SFPGR_13340, hdrB, SFPGR_29460; heterodisulfide reductase subunit C2: SFPGR_29470, SFPGR_13330, hdrC.
- Coenzyme M 7-mercaptoheptanoylthreonine-phosphate heterodisulfide => Coenzyme B + Coenzyme M. Coenzyme B + Coenzyme M + 2 Reduced ferredoxin + 2 H+ <=> Coenzyme M 7-mercaptoheptanoylthreonine-phosphate heterodisulfide + 2 Oxidized ferredoxin + 2 Hydrogen (R11943, EC 1.8.98.5). Catalysed by heterodisulfide reductase subunit A2: hdrA; heterodisulfide reductase subunit B2: SFPGR_13340, hdrB, SFPGR_29460; heterodisulfide reductase subunit C2: SFPGR_29470, SFPGR_13330, hdrC.
- Coenzyme M 7-mercaptoheptanoylthreonine-phosphate heterodisulfide => Coenzyme B + Coenzyme M. Coenzyme B + Coenzyme M + 2 Reduced ferredoxin + 2 CO2 + 2 H+ <=> Coenzyme M 7-mercaptoheptanoylthreonine-phosphate heterodisulfide + 2 Oxidized ferredoxin + 2 Formate (R11944, EC 1.8.98.6). Catalysed by heterodisulfide reductase subunit A2: hdrA; heterodisulfide reductase subunit B2: SFPGR_13340, hdrB, SFPGR_29460; heterodisulfide reductase subunit C2: SFPGR_29470, SFPGR_13330, hdrC.
- Acetate <=> Acetyl-CoA. ATP + Acetate + CoA <=> AMP + Diphosphate + Acetyl-CoA (R00235, EC 6.2.1.1). Catalysed by acetyl-CoA synthetase: acsA (SFPGR_27160).
- 3-Sulfopyruvate => Sulfoacetaldehyde. 3-Sulfopyruvate <=> Sulfoacetaldehyde + CO2 (R05774, EC 4.1.1.79). Catalysed by sulfopyruvate decarboxylase subunit alpha: SFPGR_03620; sulfopyruvate decarboxylase subunit beta: SFPGR_03630.
- D-Fructose 6-phosphate => D-Fructose 1,6-bisphosphate. ATP + D-Fructose 6-phosphate <=> ADP + D-Fructose 1,6-bisphosphate (R00756, EC 2.7.1.11). Catalysed by ATP-dependent phosphofructokinase / diphosphate-dependent phosphofructokinase: pfp (SFPGR_11390).
- L-Serine => 5,10-Methylenetetrahydromethanopterin. L-Serine + 5,6,7,8-Tetrahydromethanopterin <=> 5,10-Methylenetetrahydromethanopterin + Glycine + H2O (R09099, EC 2.1.2.1). Catalysed by glycine hydroxymethyltransferase: glyA1.
- 5,10-Methylenetetrahydromethanopterin => 5,10-Methenyltetrahydromethanopterin. 5,10-Methylenetetrahydromethanopterin + NADP+ <=> 5,10-Methenyltetrahydromethanopterin + NADPH (R08059, EC 1.5.1.-). Catalysed by methylene-tetrahydromethanopterin dehydrogenase: SFPGR_26000.
- 2-Phospho-D-glycerate <=> 3-Phospho-D-glycerate (R01518, EC 5.4.2.12). Catalysed by 2,3-bisphosphoglycerate-independent phosphoglycerate mutase: gpmI (SFPGR_06350).
- Formate => CO2. Formate + NAD+ <=> H+ + CO2 + NADH (R00519, EC 1.17.1.9). Catalysed by formate dehydrogenase: SFPGR_26430; formate dehydrogenase major subunit: fdnG (SFPGR_17400), fdsA_1 (SFPGR_21920), fdsA_2 (SFPGR_26280); formate dehydrogenase iron-sulfur subunit: fdoH (SFPGR_17410), fdsB_1 (SFPGR_21910), fdsB_2 (SFPGR_26270); formate dehydrogenase subunit delta: SFPGR_21940, SFPGR_26300; formate dehydrogenase subunit gamma: fdoI (SFPGR_17420), SFPGR_21900, SFPGR_26260.
- Formylmethanofuran => Formate. Formylmethanofuran + H2O <=> Formate + Methanofuran (R08060, EC 1.2.7.12). Catalysed by formylmethanofuran dehydrogenase subunit A: fwdA; formylmethanofuran dehydrogenase subunit B: SFPGR_26020; formylmethanofuran dehydrogenase subunit C: SFPGR_26050.
- Pyruvate => Phosphoenolpyruvate. ATP + Pyruvate + H2O <=> AMP + Phosphoenolpyruvate + Orthophosphate (R00199, EC 2.7.9.2). Catalysed by pyruvate, water dikinase: ppsA (SFPGR_24540).
- S-(Hydroxymethyl)glutathione => S-Formylglutathione. S-(Hydroxymethyl)glutathione + NAD+ <=> S-Formylglutathione + NADH + H+ (R06983, EC 1.1.1.284). Catalysed by S-(hydroxymethyl)glutathione dehydrogenase / alcohol dehydrogenase: adhI (SFPGR_10210).
- S-Formylglutathione => Formate. S-Formylglutathione + H2O <=> Formate + Glutathione (R00527, EC 3.1.2.12). Catalysed by S-formylglutathione hydrolase: fghA (SFPGR_10200).
- 5,6,7,8-Tetrahydromethanopterin + Formaldehyde => 5,10-Methylenetetrahydromethanopterin. 5,6,7,8-Tetrahydromethanopterin + Formaldehyde <=> 5,10-Methylenetetrahydromethanopterin + H2O (R08058, EC 4.2.1.147). Catalysed by 5,6,7,8-tetrahydromethanopterin hydro-lyase: SFPGR_25950.

Modules complete in this genome:
- Serine biosynthesis, glycerate-3P => serine (M00020)
